# Fructose and mannose metabolism - Defluviicoccus vanus
KEGG pathway dvn00051
Organism: Defluviicoccus vanus (Prokaryotes > Bacteria > Alphaproteobacteria > Defluviicoccus)
The steps and any description are KEGG's general ones. This genome's genes are matched to them by orthology.
Class: Metabolism > Carbohydrate metabolism

GDP-Man biosynthesis, Fru-6P => GDP-Man (module M01000, complete in this genome)
Step 1: D-Fructose 6-phosphate <=> D-Mannose 6-phosphate. D-Mannose 6-phosphate <=> D-Fructose 6-phosphate (R00772, EC 5.3.1.8). Catalysed by mannose-1-phosphate guanylyltransferase / mannose-6-phosphate isomerase: HQ394_03375.
Step 2: D-Mannose 6-phosphate <=> D-Mannose 1-phosphate (R01818, EC 5.4.2.8). Catalysed by phosphomannomutase: HQ394_01100.
Step 3: D-Mannose 1-phosphate => GDP-mannose. GTP + D-Mannose 1-phosphate <=> Diphosphate + GDP-mannose (R00885, EC 2.7.7.13). Catalysed by mannose-1-phosphate guanylyltransferase / mannose-6-phosphate isomerase: HQ394_03375.

GDP-L-Fuc biosynthesis, GDP-Man => GDP-L-Fuc (module M01016, complete in this genome)
Step 1: GDP-mannose => GDP-4-dehydro-6-deoxy-D-mannose. GDP-mannose <=> GDP-4-dehydro-6-deoxy-D-mannose + H2O (R00888, EC 4.2.1.47). Catalysed by GDPmannose 4,6-dehydratase: gmd (HQ394_17840).
Step 2: GDP-4-dehydro-6-deoxy-D-mannose => GDP-L-fucose. GDP-L-fucose + NADP+ <=> GDP-4-dehydro-6-deoxy-D-mannose + NADPH + H+ (R05692, EC 1.1.1.271). Catalysed by GDP-L-fucose synthase: HQ394_17845.

Further reactions
- D-Fructose => D-Fructose 6-phosphate. ATP + D-Fructose <=> ADP + D-Fructose 6-phosphate (R00760, EC 2.7.1.4). Catalysed by fructokinase: HQ394_05175.
- D-Fructose 6-phosphate => D-Fructose 1,6-bisphosphate. ATP + D-Fructose 6-phosphate <=> ADP + D-Fructose 1,6-bisphosphate (R00756, EC 2.7.1.11). Catalysed by 6-phosphofructokinase 2: HQ394_04340; ATP-dependent phosphofructokinase / diphosphate-dependent phosphofructokinase: HQ394_11345, HQ394_17210.
- D-Fructose 1,6-bisphosphate => D-Fructose 6-phosphate. D-Fructose 1,6-bisphosphate + H2O <=> D-Fructose 6-phosphate + Orthophosphate (R00762, EC 3.1.3.11). Catalysed by fructose-1,6-bisphosphatase I: HQ394_04230.
- D-Fructose 6-phosphate <=> D-Fructose 1,6-bisphosphate. Diphosphate + D-Fructose 6-phosphate <=> Orthophosphate + D-Fructose 1,6-bisphosphate (R00764, EC 2.7.1.90). Catalysed by ATP-dependent phosphofructokinase / diphosphate-dependent phosphofructokinase: HQ394_11345, HQ394_17210.
- D-Fructose 1,6-bisphosphate <=> D-Glyceraldehyde 3-phosphate. D-Fructose 1,6-bisphosphate <=> Glycerone phosphate + D-Glyceraldehyde 3-phosphate (R01068, EC 4.1.2.13). Catalysed by fructose-bisphosphate aldolase, class II: fbaA (HQ394_18915); fructose-bisphosphate aldolase, class I: HQ394_17905.
- D-Glyceraldehyde 3-phosphate <=> Glycerone phosphate (R01015, EC 5.3.1.1). Catalysed by triosephosphate isomerase (TIM): HQ394_17670.
- D-Fructose 1-phosphate <=> Glycerone phosphate + D-Glyceraldehyde (R02568, EC 4.1.2.13). Catalysed by fructose-bisphosphate aldolase, class II: fbaA; fructose-bisphosphate aldolase, class I: HQ394_17905.
- D-Fructose 1-phosphate => D-Fructose 1,6-bisphosphate. ATP + D-Fructose 1-phosphate <=> ADP + D-Fructose 1,6-bisphosphate (R13203, EC 2.7.1.56). Catalysed by 1-phosphofructokinase: pfkB (HQ394_12015).
- D-Fructose => D-Fructose 1-phosphate. Protein N(pi)-phospho-L-histidine + D-Fructose <=> Protein histidine + D-Fructose 1-phosphate (R03232, EC 2.7.1.202). Catalysed by fructose PTS system EIIBC or EIIC component: HQ394_12010.
- D-Mannose => D-Mannose 6-phosphate. Protein N(pi)-phospho-L-histidine + D-Mannose <=> Protein histidine + D-Mannose 6-phosphate (R02630, EC 2.7.1.191). Catalysed by mannose PTS system EIIA component: HQ394_04715.
- D-Allose 6-phosphate <=> D-Allulose 6-phosphate (R09030, EC 5.3.1.6). Catalysed by ribose 5-phosphate isomerase B: rpiB (HQ394_00310).

Modules complete in this genome
- GDP-L-Fuc biosynthesis, GDP-Man => GDP-L-Fuc (M01016)
- GDP-Man biosynthesis, Fru-6P => GDP-Man (M01000)
